Alpha-ribazole biosynthesis in Streptomyces luteogriseus

Class: Nucleoside biosynthesis. Proteins placed by automatic annotation (unreviewed entries).

Sub-pathway: alpha-ribazole from 5,6-dimethylbenzimidazole
Step 1 of 2: nicotinate-nucleotide--dimethylbenzimidazole phosphoribosyltransferase (EC 2.4.2.21). Genes: cobT (BJ965_005628, A0A7W7DRQ7), cobT (BJ965_006324, A0A7W7DW03)
  5,6-dimethylbenzimidazole + nicotinate beta-D-ribonucleotide = alpha-ribazole 5'-phosphate + nicotinate + H(+) [RHEA:11196]
